# One carbon pool by folate - Desulfoscipio gibsoniae
KEGG pathway dgi00670
Organism: Desulfoscipio gibsoniae (Prokaryotes > Bacteria > Clostridia > Desulfoscipio)
The steps and any description are KEGG's general ones. This genome's genes are matched to them by orthology.
Class: Metabolism > Metabolism of cofactors and vitamins

C1-unit interconversion, prokaryotes (module M00140, complete in this genome):
Step 1: Tetrahydrofolate <=> 5,10-Methylenetetrahydrofolate. 5,10-Methylenetetrahydrofolate + Glycine + H2O <=> Tetrahydrofolate + L-Serine (R00945, EC 2.1.2.1). Catalysed by glycine hydroxymethyltransferase: Desgi_4614.
Step 2: 5,10-Methylenetetrahydrofolate <=> 5,10-Methenyltetrahydrofolate. 5,10-Methylenetetrahydrofolate + NADP+ <=> 5,10-Methenyltetrahydrofolate + NADPH (R01220, EC 1.5.1.5). Catalysed by methylenetetrahydrofolate dehydrogenase (NADP+) / methenyltetrahydrofolate cyclohydrolase: Desgi_2606.
Step 3: 5,10-Methenyltetrahydrofolate <=> 10-Formyltetrahydrofolate. 5,10-Methenyltetrahydrofolate + H2O <=> 10-Formyltetrahydrofolate + H+ (R01655, EC 3.5.4.9). Catalysed by methylenetetrahydrofolate dehydrogenase (NADP+) / methenyltetrahydrofolate cyclohydrolase: Desgi_2606; methenyltetrahydrofolate cyclohydrolase: Desgi_2605.
Step 4: 10-Formyltetrahydrofolate <=> Tetrahydrofolate. Tetrahydrofolate + Formate + ATP <=> ADP + Orthophosphate + 10-Formyltetrahydrofolate (R00943, EC 6.3.4.3). Catalysed by formate--tetrahydrofolate ligase: Desgi_0162.

Methionine degradation (module M00035, partly present):
Step 1: L-Methionine => S-Adenosyl-L-methionine. Orthophosphate + Diphosphate + S-Adenosyl-L-methionine <=> ATP + L-Methionine + H2O (R00177, EC 2.5.1.6). Catalysed by S-adenosylmethionine synthetase: Desgi_4344.
Step 2: S-Adenosyl-L-methionine => S-Adenosyl-L-homocysteine. S-Adenosyl-L-methionine + DNA cytosine <=> S-Adenosyl-L-homocysteine + 5-Methylcytosine in DNA (R04858, EC 2.1.1.37). Catalysed by DNA (cytosine-5)-methyltransferase 1: Desgi_3515, Desgi_3556.
Step 3: S-Adenosyl-L-homocysteine => L-Homocysteine. S-Adenosyl-L-homocysteine + H2O <=> Adenosine + L-Homocysteine (R00192, EC 3.13.2.1). Catalysed by adenosylhomocysteinase: Desgi_2756.
Step 4: L-Serine + L-Homocysteine => L-Cystathionine. Reaction R01290. No gene is listed for this step.

Further reactions:
- 5,10-Methylenetetrahydrofolate <=> Tetrahydrofolate. 5,10-Methylenetetrahydrofolate + dUMP + NADPH + H+ <=> Tetrahydrofolate + dTMP + NADP+ (R06613, EC 2.1.1.148). Catalysed by thymidylate synthase (FAD): Desgi_0340.
- 5,10-Methylenetetrahydrofolate => 5-Methyltetrahydrofolate. 5-Methyltetrahydrofolate + NAD+ <=> 5,10-Methylenetetrahydrofolate + NADH + H+ (R07168, EC 1.5.1.54). Catalysed by methylenetetrahydrofolate reductase (NADH): Desgi_2033, Desgi_2037.
- Folinic acid => 5,10-Methenyltetrahydrofolate. ATP + Folinic acid + H+ <=> ADP + Orthophosphate + 5,10-Methenyltetrahydrofolate (R02301, EC 6.3.3.2). Catalysed by 5-formyltetrahydrofolate cyclo-ligase: Desgi_2140.
- 5,10-Methenyltetrahydrofolate => Tetrahydrofolate. 5'-Phosphoribosylglycinamide + 5,10-Methenyltetrahydrofolate + H2O <=> 5'-Phosphoribosyl-N-formylglycinamide + Tetrahydrofolate (R04326, EC 2.1.2.2). Catalysed by phosphoribosylglycinamide formyltransferase 1: Desgi_2496.
- 10-Formyltetrahydrofolate <=> Tetrahydrofolate. 10-Formyltetrahydrofolate + 5'-Phosphoribosylglycinamide <=> Tetrahydrofolate + 5'-Phosphoribosyl-N-formylglycinamide (R04325, EC 2.1.2.2). Catalysed by phosphoribosylglycinamide formyltransferase 1: Desgi_2496.
- 10-Formyltetrahydrofolate <=> Tetrahydrofolate. 10-Formyltetrahydrofolate + 1-(5'-Phosphoribosyl)-5-amino-4-imidazolecarboxamide <=> Tetrahydrofolate + 1-(5'-Phosphoribosyl)-5-formamido-4-imidazolecarboxamide (R04560, EC 2.1.2.3). Catalysed by phosphoribosylaminoimidazolecarboxamide formyltransferase / IMP cyclohydrolase: Desgi_2495.

Modules complete in this genome:
- C1-unit interconversion, prokaryotes (M00140)
